Organism: Methanococcus maripaludis S2, genome GCF_000011585.1 (Euryarchaeota); 1 of 11 orthologous groups of one pathway present.

- Gld, Glucose 1-dehydrogenase (COG2303; EC 1.1.5.9): MMP_RS02180 (WP_011170353.1, 386 aa)
  a quinone + D-glucose = D-glucono-1,5-lactone + a quinol
Not found in this genome: Gdh (COG1063), Gnl (COG3386), GntK (COG3265), GntF (COG1070), Gad (COG4948), CutA (COG1529), CutB (COG1319), CutC (COG2080), GckA (COG2379), GarK (COG1929)

Pathway or system: Non-phosphorylated Entner-Doudoroff pathway.
